IMP biosynthesis via de novo pathway in Staphylococcus saprophyticus subsp. saprophyticus ATCC 15305 = NCTC 7292

Class: Purine metabolism. Proteins placed by automatic annotation (unreviewed entries).

Sub-pathway: N(1)-(5-phospho-D-ribosyl)glycinamide from 5-phospho-alpha-D-ribose 1-diphosphate
Step 1 of 2: amidophosphoribosyltransferase (EC 2.4.2.14). Genes: purF (SSP1720, Q49WJ4)
  5-phospho-beta-D-ribosylamine + L-glutamate + diphosphate = 5-phospho-alpha-D-ribose 1-diphosphate + L-glutamine + H2O [RHEA:14905]
Step 2 of 2: phosphoribosylamine--glycine ligase (EC 6.3.4.13). Genes: purD (SSP1716, Q49WJ8)
  5-phospho-beta-D-ribosylamine + glycine + ATP = N(1)-(5-phospho-beta-D-ribosyl)glycinamide + ADP + phosphate + H(+) [RHEA:17453]

Sub-pathway: N(2)-formyl-N(1)-(5-phospho-D-ribosyl)glycinamide from N(1)-(5-phospho-D-ribosyl)glycinamide (10-formyl THF route)
Step 1 of 1: phosphoribosylglycinamide formyltransferase 1 (EC 2.1.2.2). Genes: purN (SSP1718, Q49WJ6)
  N(1)-(5-phospho-beta-D-ribosyl)glycinamide + (6R)-10-formyltetrahydrofolate = N(2)-formyl-N(1)-(5-phospho-beta-D-ribosyl)glycinamide + (6S)-5,6,7,8-tetrahydrofolate + H(+) [RHEA:15053]

Sub-pathway: 5-amino-1-(5-phospho-D-ribosyl)imidazole from N(2)-formyl-N(1)-(5-phospho-D-ribosyl)glycinamide
Step 1 of 2: phosphoribosylformylglycinamidine synthase (EC 6.3.5.3). Genes: purS (SSP1723, Q49WJ1)
  N(2)-formyl-N(1)-(5-phospho-beta-D-ribosyl)glycinamide + L-glutamine + ATP + H2O = 2-formamido-N(1)-(5-O-phospho-beta-D-ribosyl)acetamidine + L-glutamate + ADP + phosphate + H(+) [RHEA:17129]

Sub-pathway: 5-amino-1-(5-phospho-D-ribosyl)imidazole-4-carboxylate from 5-amino-1-(5-phospho-D-ribosyl)imidazole (N5-CAIR route)
Step 2 of 2: 5-(carboxyamino)imidazole ribonucleotide mutase (EC 5.4.99.18). Genes: purE (SSP1726, Q49WI8)
  5-carboxyamino-1-(5-phospho-D-ribosyl)imidazole + H(+) = 5-amino-1-(5-phospho-D-ribosyl)imidazole-4-carboxylate [RHEA:13193]

Sub-pathway: formate from 10-formyl-5,6,7,8-tetrahydrofolate
Step 1 of 1: formyltetrahydrofolate deformylase (EC 3.5.1.10). Genes: purU (SSP0951, Q49YP1)
  (6R)-10-formyltetrahydrofolate + H2O = (6S)-5,6,7,8-tetrahydrofolate + formate + H(+) [RHEA:19833]
